Organism: Segniliparus rugosus ATCC BAA-974. Proteins placed by automatic annotation (unreviewed entries).

Sub-pathway: (S)-ureidoglycolate from allantoate (aminidohydrolase route)
Step 1 of 1: allantoicase (EC 3.5.3.4). Genes: alc (HMPREF9336_02128, E5XRK6)
  allantoate + H2O = (S)-ureidoglycolate + urea [RHEA:11016]

Pathway: (S)-allantoin degradation (nitrogen metabolism) in Segniliparus rugosus ATCC BAA-974.
